Taurine biosynthesis in Tinamus guttatus

Class: Organosulfur biosynthesis. Proteins placed by automatic annotation (unreviewed entries).

Sub-pathway: hypotaurine from L-cysteine
Step 1 of 2: cysteine dioxygenase (EC 1.13.11.20). Genes: N309_14524 (A0A099ZIJ6)
  L-cysteine + O2 = 3-sulfino-L-alanine + H(+) [RHEA:20441]
